Cell wall organisation > cutin and suberin > biosynthesis regulation
Zoysia japonica ssp. nagirizaki, MapMan bin assignment (PLAZA 5.0)

Identifier: 21.9.3
Parent bin: Cell wall organisation > cutin and suberin
Child terms with annotated genes: Cell wall organisation > cutin and suberin > biosynthesis regulation > transcription factor (SHN) (3); Cell wall organisation > cutin and suberin > biosynthesis regulation > regulatory protein (CFL) (2)

Cell wall organisation > cutin and suberin > biosynthesis regulation > transcription factor (SHN) (3):
- Zjn_sc00008.1.g05900.1.am.mk
- Zjn_sc00045.1.g01190.1.am.mk
- Zjn_sc00069.1.g02080.1.am.mk

Cell wall organisation > cutin and suberin > biosynthesis regulation > regulatory protein (CFL) (2):
- Zjn_sc00017.1.g04720.1.am.mk
- Zjn_sc00020.1.g02580.1.am.mk
